Malonyl-CoA biosynthesis in Halobacillus dabanensis

Class: Lipid metabolism. Proteins placed by automatic annotation (unreviewed entries).

Sub-pathway: malonyl-CoA from acetyl-CoA
Step 1 of 1: biotin carboxylase (EC 6.3.4.14). Genes: SAMN04487936_101373 (A0A1I3PLQ7)
  N(6)-biotinyl-L-lysyl-[protein] + hydrogencarbonate + ATP = N(6)-carboxybiotinyl-L-lysyl-[protein] + ADP + phosphate + H(+) [RHEA:13501]
Step 1 of 1: acetyl-CoA carboxytransferase (EC 2.1.3.15). Genes: accA (SAMN04487936_10173, A0A1I3NT60), accD (SAMN04487936_10172, A0A1I3NT70)
  N(6)-carboxybiotinyl-L-lysyl-[protein] + acetyl-CoA = N(6)-biotinyl-L-lysyl-[protein] + malonyl-CoA [RHEA:54728]
